External stimuli response > pathogen > defense mechanisms > systemic acquired resistance (SAR)
Sequoiadendron giganteum, MapMan bin assignment (PLAZA 5.0)

Identifier: 26.9.3.1
Parent bin: External stimuli response > pathogen > defense mechanisms
Child terms with annotated genes: External stimuli response > pathogen > defense mechanisms > systemic acquired resistance (SAR) > regulatory protein (NPR1) (2); External stimuli response > pathogen > defense mechanisms > systemic acquired resistance (SAR) > NPR1-interactive transcription factor (TGA) (3); External stimuli response > pathogen > defense mechanisms > systemic acquired resistance (SAR) > regulatory protein (SNI1) (3); External stimuli response > pathogen > defense mechanisms > systemic acquired resistance (SAR) > regulatory protein (CBP60/SARD) (1); External stimuli response > pathogen > defense mechanisms > systemic acquired resistance (SAR) > pipecolic acid metabolism (4)

External stimuli response > pathogen > defense mechanisms > systemic acquired resistance (SAR) > regulatory protein (NPR1) (2):
SEGI_01449, SEGI_17319

External stimuli response > pathogen > defense mechanisms > systemic acquired resistance (SAR) > NPR1-interactive transcription factor (TGA) (3):
SEGI_04964, SEGI_35374, SEGI_17671

External stimuli response > pathogen > defense mechanisms > systemic acquired resistance (SAR) > regulatory protein (SNI1) (3):
SEGI_26564 SEGI_30740 SEGI_37534

External stimuli response > pathogen > defense mechanisms > systemic acquired resistance (SAR) > regulatory protein (CBP60/SARD) (1):
SEGI_20839

External stimuli response > pathogen > defense mechanisms > systemic acquired resistance (SAR) > pipecolic acid metabolism (4):
SEGI_29544, SEGI_31206, SEGI_11947, SEGI_38444
